Organism: Glycine max
Source: MapMan bin assignment (MapMan store resource 533)

Genes assigned to this bin (2):
- LOC100775451 (serine/threonine-protein kinase Aurora-1)
- LOC100803678 (serine/threonine-protein kinase Aurora-1-like)

MapMan bin: Cell division > cytokinesis > cell-plate formation > protein kinase (alpha-AURORA/AUR)
Identifier: 13.4.2.1
Parent bin: Cell division > cytokinesis > cell-plate formation
